ZNF775
Organism: Homo sapiens

Predicted complexes listed under this subunit:
ZNF142, ZNF775, CACNG5 [hu.MAP2, hu.MAP3]
ZNF142, PLD1, ZNF775, HELZ2, CACNG5 [hu.MAP2]
CISD3, ZNF142, ARHGEF39, ZNF775, CACNG5 [hu.MAP3]
CISD3, ZNF142, ZNF267, ARHGEF39, ZNF775, CACNG5 [hu.MAP3]